# Cell cycle organisation > germline development

Organism: Aegilops tauschii
Source: MapMan bin assignment (PLAZA 5.0)

Cell cycle organisation > germline development > male germ cell division (3):
AET7Gv20391600, AET1Gv20819000, AET7Gv20615500

Cell cycle organisation > germline development > gamete fusion (5):
- AET7Gv21088000
- AET5Gv20723500
- AET4Gv20235700
- AET7Gv21087900
- AET5Gv20534200

Cell cycle organisation > germline development > embryogenesis (6):
- AET5Gv20513500
- AET2Gv20237500
- AET3Gv20751800
- AET3Gv20533300
- AET4Gv20365000
- AET2Gv20560400

Identifier: 13.7
Parent bin: Cell cycle organisation
Child terms with annotated genes: Cell cycle organisation > germline development > male germ cell division (3); Cell cycle organisation > germline development > gamete fusion (5); Cell cycle organisation > germline development > embryogenesis (6)
